L-lysine biosynthesis via DAP pathway in Burkholderia puraquae

Class: Amino-acid biosynthesis. Proteins placed by automatic annotation (unreviewed entries).

Sub-pathway: (S)-tetrahydrodipicolinate from L-aspartate
Step 1 of 4: aspartate kinase (EC 2.7.2.4). Genes: B7G54_11950 (A0A1X1PIA7)
  L-aspartate + ATP = 4-phospho-L-aspartate + ADP [RHEA:23776]
Step 2 of 4: aspartate-semialdehyde dehydrogenase (EC 1.2.1.11). Genes: asd (B7G54_25000, A0A1X1PBV6)
  L-aspartate 4-semialdehyde + phosphate + NADP(+) = 4-phospho-L-aspartate + NADPH + H(+) [RHEA:24284]
Step 3 of 4: 4-hydroxy-tetrahydrodipicolinate synthase (EC 4.3.3.7). Genes: dapA (B7G54_31670, A0A1X1P857), dapA (B7G54_11815, A0A1X1PIY7)
  L-aspartate 4-semialdehyde + pyruvate = (2S,4S)-4-hydroxy-2,3,4,5-tetrahydrodipicolinate + H2O + H(+) [RHEA:34171]
Step 4 of 4: 4-hydroxy-tetrahydrodipicolinate reductase (EC 1.17.1.8). Genes: dapB (B7G54_29350, A0A1X1P979)
  (S)-2,3,4,5-tetrahydrodipicolinate + NADP(+) + H2O = (2S,4S)-4-hydroxy-2,3,4,5-tetrahydrodipicolinate + NADPH + H(+) [RHEA:35331]
  (S)-2,3,4,5-tetrahydrodipicolinate + NAD(+) + H2O = (2S,4S)-4-hydroxy-2,3,4,5-tetrahydrodipicolinate + NADH + H(+) [RHEA:35323]

Sub-pathway: LL-2,6-diaminopimelate from (S)-tetrahydrodipicolinate (succinylase route)
Step 1 of 3: 2,3,4,5-tetrahydropyridine-2,6-dicarboxylate N-succinyltransferase (EC 2.3.1.117). Genes: dapD (B7G54_12310, A0A1X1PIG1)
  (S)-2,3,4,5-tetrahydrodipicolinate + succinyl-CoA + H2O = (S)-2-succinylamino-6-oxoheptanedioate + CoA [RHEA:17325]
Step 3 of 3: succinyl-diaminopimelate desuccinylase (EC 3.5.1.18). Genes: dapE (B7G54_12300, A0A1X1PIE3)
  N-succinyl-(2S,6S)-2,6-diaminopimelate + H2O = (2S,6S)-2,6-diaminopimelate + succinate [RHEA:22608]

Sub-pathway: DL-2,6-diaminopimelate from LL-2,6-diaminopimelate
Step 1 of 1: diaminopimelate epimerase (EC 5.1.1.7). Genes: dapF (B7G54_27380, A0A1X1PAJ5), dapF (B7G54_05200, A0A1X1PM29)
  (2S,6S)-2,6-diaminopimelate = meso-2,6-diaminopimelate [RHEA:15393]

Sub-pathway: L-lysine from DL-2,6-diaminopimelate
Step 1 of 1: diaminopimelate decarboxylase (EC 4.1.1.20). Genes: lysA (B7G54_07880, A0A1X1PKV1)
  meso-2,6-diaminopimelate + H(+) = L-lysine + CO2 [RHEA:15101]
